RNA processing > RNA quality control Exon Junction complex (EJC) > peripheral components
Galdieria sulphuraria, MapMan bin assignment (Mercator4 X4, Ensembl Plants 39)

Identifier: 16.3.2
Parent bin: RNA processing > RNA quality control Exon Junction complex (EJC)
Child terms with annotated genes: RNA processing > RNA quality control Exon Junction complex (EJC) > peripheral components > UPF2 component (1); RNA processing > RNA quality control Exon Junction complex (EJC) > peripheral components > SRm160 component (1)

RNA processing > RNA quality control Exon Junction complex (EJC) > peripheral components > UPF2 component (1):
Gasu_25980

RNA processing > RNA quality control Exon Junction complex (EJC) > peripheral components > SRm160 component (1):
- Gasu_09310 (splicing factor PWI domain-containing protein)
